Biosynthesis of type II polyketide backbone - Mycobacteroides salmoniphilum
KEGG pathway msal01056
Organism: Mycobacteroides salmoniphilum (Prokaryotes > Bacteria > Actinomycetota > Mycobacteroides)
The steps and any description are KEGG's general ones. This genome's genes are matched to them by orthology.
Class: Metabolism > Metabolism of terpenoids and polyketides

Reactions
* Malonyl-CoA => 3,5,7,9,11,13,15-Heptaoxo-hexadecanoyl-[acp]. 8 Malonyl-CoA + Acyl-carrier protein <=> 3,5,7,9,11,13,15-Heptaoxo-hexadecanoyl-[acp] + 8 CO2 + 8 CoA (R09258, EC 2.3.1.-). Catalysed by minimal PKS ketosynthase (KS/KS alpha): DSM43276_02543; minimal PKS chain-length factor (CLF/KS beta): DSM43276_02542; minimal PKS acyl carrier protein: DSM43276_02541.
* 3,5,7,9,11,13,15-Heptaoxo-hexadecanoyl-[acp] <=> 7,9,12-Octaketide intermediate 1 (R09259). Catalysed by minimal PKS ketosynthase (KS/KS alpha): DSM43276_02543; minimal PKS chain-length factor (CLF/KS beta): DSM43276_02542; minimal PKS acyl carrier protein: DSM43276_02541.
* 7,9,12-Octaketide intermediate 1 => 7,9,12-Octaketide intermediate 2. 7,9,12-Octaketide intermediate 1 + NADPH + H+ <=> 7,9,12-Octaketide intermediate 2 + NADP+ (R09262, EC 1.1.1.-). Catalysed by ketoreductase: actIII (DSM43276_02535).
* 7,9,12-Octaketide intermediate 2 => 7,9,12-Octaketide intermediate 3. 7,9,12-Octaketide intermediate 2 <=> 7,9,12-Octaketide intermediate 3 + 2 H2O (R09265, EC 4.2.1.-). Catalysed by aromatase: DSM43276_02540.
* Malonamoyl-[acyl-carrier protein] + Malonyl-CoA => 18-Carbamoyl-3,5,7,9,11,13,15,17-octaoxooctadecanoyl-[acp]. Malonamoyl-[acyl-carrier protein] + 8 Malonyl-CoA <=> 18-Carbamoyl-3,5,7,9,11,13,15,17-octaoxooctadecanoyl-[acp] + 8 CO2 + 8 CoA (R11516, EC 2.3.1.260). Catalysed by minimal PKS ketosynthase (KS/KS alpha): DSM43276_02543; minimal PKS chain-length factor (CLF/KS beta): DSM43276_02542; minimal PKS acyl carrier protein: DSM43276_02541.
* 18-Carbamoyl-3,5,7,9,11,13,15,17-octaoxooctadecanoyl-[acp] => C-9 Reduced nonaketamide. 18-Carbamoyl-3,5,7,9,11,13,15,17-octaoxooctadecanoyl-[acp] + NADPH + H+ <=> C-9 Reduced nonaketamide + NADP+ (R06642, EC 1.1.1.-). Catalysed by ketoreductase: actIII.
* Malonyl-CoA => 3,5,7,9,11,13,15,17,19-Nonaoxo-eicosanoyl-[acp]. 10 Malonyl-CoA + Acyl-carrier protein <=> 3,5,7,9,11,13,15,17,19-Nonaoxo-eicosanoyl-[acp] + 10 CO2 + 10 CoA (R06643, EC 2.3.1.235, 2.3.1.-). Catalysed by minimal PKS ketosynthase (KS/KS alpha): DSM43276_02543; minimal PKS chain-length factor (CLF/KS beta): DSM43276_02542; minimal PKS acyl carrier protein: DSM43276_02541.
* 7,9,12-Decaketide intermediate 1 => 7,9,12-Decaketide intermediate 2. 7,9,12-Decaketide intermediate 1 + NADPH + H+ <=> 7,9,12-Decaketide intermediate 2 + NADP+ (R09263, EC 1.1.1.-). Catalysed by ketoreductase: actIII.
* Acetyl-CoA + Malonyl-CoA => 3,5,7,9,11,13,15-Heptaoxo-hexadecanoyl-[acp]. Acetyl-CoA + 7 Malonyl-CoA + Acyl-carrier protein <=> 3,5,7,9,11,13,15-Heptaoxo-hexadecanoyl-[acp] + 7 CO2 + 7 CoA (R06635, EC 2.3.1.-). Catalysed by minimal PKS ketosynthase (KS/KS alpha): DSM43276_02543; minimal PKS chain-length factor (CLF/KS beta): DSM43276_02542; minimal PKS acyl carrier protein: DSM43276_02541.
* Butanoyl-CoA + Malonyl-CoA => 3,5,7,9,11,13,15-Heptaoxo-octadecanoyl-[acp]. Butanoyl-CoA + 7 Malonyl-CoA + Acyl-carrier protein <=> 3,5,7,9,11,13,15-Heptaoxo-octadecanoyl-[acp] + 7 CO2 + 7 CoA (R06637, EC 2.3.1.-). Catalysed by minimal PKS ketosynthase (KS/KS alpha): DSM43276_02543; minimal PKS chain-length factor (CLF/KS beta): DSM43276_02542; minimal PKS acyl carrier protein: DSM43276_02541.
* Malonyl-CoA + Propanoyl-CoA => 3,5,7,9,11,13,15,17,19-Nonaoxo-henicosanoyl-[acp]. Propanoyl-CoA + 9 Malonyl-CoA + Acyl-carrier protein <=> 3,5,7,9,11,13,15,17,19-Nonaoxo-henicosanoyl-[acp] + 9 CO2 + 9 CoA (R06644, EC 2.3.1.-). Catalysed by minimal PKS ketosynthase (KS/KS alpha): DSM43276_02543; minimal PKS chain-length factor (CLF/KS beta): DSM43276_02542; minimal PKS acyl carrier protein: DSM43276_02541.
* Links 7,9,12-Decaketide intermediate 4 and 7,9,12-Decaketide intermediate 5. 7,9,12-Decaketide intermediate 4 + NADPH + H+ <=> 7,9,12-Decaketide intermediate 5 + NADP+ (R09264, EC 1.1.1.-). Catalysed by ketoreductase: actIII.
* Butanoyl-CoA + Malonyl-CoA => 3,5,7,9,11,13,15,17,19-Nonaoxo-docosanoyl-[acp]. Butanoyl-CoA + 9 Malonyl-CoA + Acyl-carrier protein <=> 3,5,7,9,11,13,15,17,19-Nonaoxo-docosanoyl-[acp] + 9 CO2 + 9 CoA (R06645, EC 2.3.1.-). Catalysed by minimal PKS ketosynthase (KS/KS alpha): DSM43276_02543; minimal PKS chain-length factor (CLF/KS beta): DSM43276_02542; minimal PKS acyl carrier protein: DSM43276_02541.

Modules complete in this genome
* Type II polyketide backbone biosynthesis, acyl-CoA + malonyl-CoA => polyketide (M00778)
